Gibberellin biosynthesis III (early C-13 hydroxylation)

Organism: Arabidopsis halleri
Source: Plant Reactome R-AHA-1119294; GO: gibberellin biosynthetic process (GO:0009686)

Inferred computationally, by protein orthology, from the curated rice pathway; names of forms and residue numbers follow that pathway's proteins.

Part of: Hormone signaling, transport, and metabolism

Steps in order:

Reaction 1: GA53+O2+alpha-ketoglutarate->GA44+CO2+succinate
Reaction: GA53 + O2 + 2OG => GA44 + CO2 + SUCCA
Location: cytosol
Catalyst: gibberellin 20-oxidase, gibberellin 2-beta-dioxygenase activity (EC 1.14.11.13)
Where:
  GA53 = gibberellin A53
  2OG = 2-oxoglutarate(2-)
  GA44 = gibberellin A44
  SUCCA = succinate(2-)
  gibberellin 20-oxidase = any of Homologues of gibberellin 2-beta-dioxygenase 7 (LOC_OS07G01340.1), Homologues of oxidoreductase (LOC_OS01G09300.1)
  Homologues of gibberellin 2-beta-dioxygenase 7 (LOC_OS07G01340.1) = any of g05248, g31876
  Homologues of oxidoreductase (LOC_OS01G09300.1) = any of g12712, g24399, g12711
Next: step 2

Reaction 2: GA44+alpha-ketoglutarate+O2->GA19+succinate+CO2
Reaction: GA44 + O2 + 2OG => GA19 + CO2 + SUCCA
Location: cytosol
Catalyst: gibberellin 20-oxidase, gibberellin 2-beta-dioxygenase activity (EC 1.14.11.13)
Where:
  GA19 = gibberellin A19
Next: step 4, step 3

Reaction 3: GA19+O2+alpha-ketoglutarate->GA20+CO2+succinate
Reaction: GA19 + O2 + 2OG => GA20 + CO2 + SUCCA
Location: cytosol
Where:
  GA20 = gibberellin A20

Reaction 4: GA19+O2+alpha-ketoglutarate->GA17+succinate+CO2
Reaction: GA19 + O2 + 2OG => GA17 + CO2 + SUCCA
Location: cytosol
Catalyst: gibberellin 20-oxidase, gibberellin 2-beta-dioxygenase activity (EC 1.14.11.13)
Where:
  GA17 = gibberellin A17

Members (5): g05248, g12711, g12712, g24399, g31876